Coenzyme metabolism > FMN/FAD biosynthesis > pyrimidine phosphatase (PyrP)
Arabidopsis thaliana, MapMan bin assignment (Mercator4 X4, Ensembl Plants 39)

Identifier: 7.10.5
Parent bin: Coenzyme metabolism > FMN/FAD biosynthesis

Genes assigned to this bin (1):
- AT4G11570 (Haloacid dehalogenase-like hydrolase (HAD) superfamily protein)
